Bacterial chemotaxis - Dorea longicatena
KEGG pathway dlo02030
Organism: Dorea longicatena (Prokaryotes > Bacteria > Clostridia > Dorea)
Genes are placed on KEGG's reference pathway by orthology. The organism may not use every step.
Class: Cellular Processes > Cell motility

## Interactions and regulation (reference wiring, genes placed by orthology)
  D-Ribose activates K5I24_02370 [rbsB] group (K5I24_02370 [rbsB], K5I24_06280 [rbsB], K5I24_08900 [rbsB], K5I24_14235 [rbsB]).
  D-Galactose activates K5I24_07645 [mglB]/K5I24_07675 [mglB].

## Genes
  K5I24_02370: sugar ABC transporter substrate-binding protein [K10439]
  K5I24_06280: sugar ABC transporter substrate-binding protein [K10439]
  K5I24_08900: substrate-binding domain-containing protein [K10439]
  K5I24_14235: ABC transporter substrate-binding protein [K10439]
  K5I24_07645: galactose ABC transporter substrate-binding protein [K10540]
  K5I24_07675: substrate-binding domain-containing protein [K10540]
